Organism: Pan troglodytes

Receptors in cell-cell communication lists:
1. EGFR: listed by ConnectomeDB2025; inferred from the human pair; PMID 21897861, 8144591, 9528863
2. ERBB2: listed by ConnectomeDB2025; inferred from the human pair; PMID 21897861, 25086039
3. ERBB3: listed by ConnectomeDB2025; inferred from the human pair; PMID 9312020
4. ERBB4: listed by ConnectomeDB2025; inferred from the human pair; PMID 11254912

Ligand: BTC